Chorismate biosynthesis in Cellulophaga lytica DSM 7489

Class: Metabolic intermediate biosynthesis. Proteins placed by automatic annotation (unreviewed entries).

Sub-pathway: chorismate from D-erythrose 4-phosphate and phosphoenolpyruvate
Step 3 of 7: 3-dehydroquinate dehydratase (EC 4.2.1.10). Genes: aroQ (Celly_0196, F0RGK6)
  3-dehydroquinate = 3-dehydroshikimate + H2O [RHEA:21096]
Step 5 of 7: shikimate kinase (EC 2.7.1.71). Genes: aroK (Celly_0404, F0RIB3)
  shikimate + ATP = 3-phosphoshikimate + ADP + H(+) [RHEA:13121]
Step 6 of 7: 3-phosphoshikimate 1-carboxyvinyltransferase (EC 2.5.1.19). Genes: aroA (Celly_1993, F0RDQ4)
  3-phosphoshikimate + phosphoenolpyruvate = 5-O-(1-carboxyvinyl)-3-phosphoshikimate + phosphate [RHEA:21256]
Step 7 of 7: chorismate synthase (EC 4.2.3.5). Genes: aroC (Celly_2823, F0RBJ0)
  5-O-(1-carboxyvinyl)-3-phosphoshikimate = chorismate + phosphate [RHEA:21020]
